Pathway: Glycerolipid metabolism - Candidatus Sulfidibacterium hydrothermale
KEGG pathway shyr00561
Organism: Candidatus Sulfidibacterium hydrothermale (Prokaryotes > Bacteria > Bacteroidota > Sulfidibacterium)
Genes are placed on KEGG's reference pathway by orthology. The organism may not use every step.
Class: Metabolism > Lipid metabolism

Reactions:
- Glycerol => sn-Glycerol 3-phosphate. ATP + Glycerol <=> ADP + sn-Glycerol 3-phosphate (R00847, EC 2.7.1.30). Catalysed by glycerol kinase: glpK (LA303_03075).
- 1,2-Diacyl-sn-glycerol => Phosphatidate. ATP + 1,2-Diacyl-sn-glycerol <=> ADP + Phosphatidate (R02240, EC 2.7.1.107). Catalysed by diacylglycerol kinase (ATP): LA303_04235.
- Digalactosyl-diacylglycerol => 1,2-Diacyl-3-beta-D-galactosyl-sn-glycerol. Digalactosyl-diacylglycerol + H2O <=> 1,2-Diacyl-3-beta-D-galactosyl-sn-glycerol + D-Galactose (R04470, EC 3.2.1.22). Catalysed by alpha-galactosidase: LA303_04970.
- D-Glyceraldehyde <=> D-Glycerate. D-Glyceraldehyde + NAD+ + H2O <=> D-Glycerate + NADH + H+ (R01752, EC 1.2.1.3). Catalysed by aldehyde dehydrogenase (NAD+): LA303_10440.
